Glycolate biosynthesis in Orrella dioscoreae

Class: Organic acid metabolism. Proteins placed by automatic annotation (unreviewed entries).

Sub-pathway: glycolate from 2-phosphoglycolate
Step 1 of 1: phosphoglycolate phosphatase (EC 3.1.3.18). Genes: ODI_R4227 (A0A1C3K5T5)
  2-phosphoglycolate + H2O = glycolate + phosphate [RHEA:14369]
